A KEGG organism pathway
Organism: Periweissella cryptocerci (Prokaryotes > Bacteria > Bacilli > Periweissella)
The steps and any description are KEGG's general ones. This genome's genes are matched to them by orthology.
Only part of this genome's gene assignments is listed here.

Reactions:
Xylitol <=> D-Xylulose. Xylitol + NAD+ <=> D-Xylulose + NADH + H+ (R01896, EC 1.1.1.14). Catalysed by L-iditol 2-dehydrogenase: EQG49_03985.
D-Xylulose <=> D-Xylulose 5-phosphate. ATP + D-Xylulose <=> ADP + D-Xylulose 5-phosphate (R01639, EC 2.7.1.17). Catalysed by xylulokinase: xylB (EQG49_08695).
D-Glucose 1-phosphate => UDP-glucose. UTP + D-Glucose 1-phosphate <=> Diphosphate + UDP-glucose (R00289, EC 2.7.7.9). Catalysed by UTP--glucose-1-phosphate uridylyltransferase: galU (EQG49_05170).
D-Xylose <=> D-Xylulose (R01432, EC 5.3.1.5). Catalysed by xylose isomerase: xylA (EQG49_08700).
D-Ribulose 5-phosphate <=> D-Xylulose 5-phosphate (R01529, EC 5.1.3.1). Catalysed by ribulose-phosphate 3-epimerase: EQG49_11465.
D-Ribitol 5-phosphate <=> D-Ribulose 5-phosphate. D-Ribitol 5-phosphate + NADP+ <=> D-Ribulose 5-phosphate + NADPH + H+ (R01525, EC 1.1.1.405). Catalysed by ribitol-5-phosphate 2-dehydrogenase (NADP+): EQG49_03570.
L-Ribulose 5-phosphate <=> D-Xylulose 5-phosphate (R05850, EC 5.1.3.4). Catalysed by L-ribulose-5-phosphate 4-epimerase: EQG49_09685.
D-Ribitol 5-phosphate <=> CDP-ribitol. CTP + D-Ribitol 5-phosphate <=> Diphosphate + CDP-ribitol (R02921, EC 2.7.7.40). Catalysed by D-ribitol-5-phosphate cytidylyltransferase: EQG49_03575.

The pathway described above: Pentose and glucuronate interconversions - Periweissella cryptocerci
KEGG pathway wei00040
Class: Metabolism > Carbohydrate metabolism
